Organism: Pseudomonas floridensis. Proteins placed by automatic annotation (unreviewed entries).

Member: phosphogluconate dehydratase (EC 4.2.1.12). Genes: edd (BZK31_09565, A0A1X0N7V1)
  6-phospho-D-gluconate = 2-dehydro-3-deoxy-6-phospho-D-gluconate + H2O [RHEA:17277]

Pathway: Entner-Doudoroff pathway (carbohydrate metabolism) in Pseudomonas floridensis.
